Carbohydrate-active enzymes of one genome, by CAZy family (locus or protein name [GenBank protein]).
Glycoside Hydrolases (GH) in 18 proteins; GlycosylTransferases (GT) in 56 proteins; Carbohydrate Esterases (CE) in 1 proteins; Carbohydrate-Binding Modules (CBM) in 1 proteins

GH3 (1): Swit_3933 [ABQ70278.1]
GH15 (1): Swit_3609 [ABQ69955.1]
GH16 (3): Swit_4533 [ABQ70871.1]; Swit_4552 [ABQ70890.1]; Swit_4988 [ABQ71604.1]
GH18+CE4+GT2 (1): Swit_2751 [ABQ69106.1]
GH23 (6): Swit_0181 [ABQ66552.1]; Swit_0518 [ABQ66886.1]; Swit_3687 [ABQ70033.1]; Swit_4098 [ABQ70441.1]; Swit_5361 [ABQ71469.1]; Swit_1258 [ABQ67623.1]
GH102 (1): Swit_3831 [ABQ70176.1]
GH103 (1): Swit_0481 [ABQ66849.1]
GH106 (1): Swit_1100 [ABQ67466.1]
GH130 (1): Swit_2576 [ABQ68934.1]
GH186 (1): Swit_3488 [ABQ69834.1]
GHnc (1): Swit_5010 [ABQ71626.1]
GT2 (15): Swit_0256 [ABQ66627.1]; Swit_0584 [ABQ66952.1]; Swit_2373 [ABQ68732.1]; Swit_2374 [ABQ68733.1]; Swit_2672 [ABQ69028.1]; Swit_2876 [ABQ69228.1]; Swit_3379 [ABQ69725.1]; Swit_3380 [ABQ69726.1]; Swit_3489 [ABQ69835.1]; Swit_4001 [ABQ70346.1]; Swit_4473 [ABQ70811.1]; Swit_4523 [ABQ70861.1]; Swit_4525 [ABQ70863.1]; Swit_4526 [ABQ70864.1]; Swit_4543 [ABQ70881.1]
GT2+GT4 (1): Swit_4535 [ABQ70873.1]
GT4 (22): Swit_0019 [ABQ66392.1]; Swit_0879 [ABQ67246.1]; Swit_1244 [ABQ67609.1]; Swit_1456 [ABQ67820.1]; Swit_1807 [ABQ68168.1]; Swit_1814 [ABQ68175.1]; Swit_1815 [ABQ68176.1]; Swit_2494 [ABQ68853.1]; Swit_2577 [ABQ68935.1]; Swit_2645 [ABQ69003.1]; Swit_2648 (probable fragment) [ABQ69005.1]; Swit_2671 [ABQ69027.1]; Swit_3184 [ABQ69531.1]; Swit_3491 [ABQ69837.1]; Swit_3492 [ABQ69838.1]; Swit_3802 [ABQ70147.1]; Swit_4003 [ABQ70348.1]; Swit_4016 [ABQ70361.1]; Swit_4017 [ABQ70362.1]; Swit_4038 [ABQ70382.1]; Swit_4821 [ABQ71158.1]; Swit_2376 [ABQ68735.1]
GT20 (1): Swit_3610 [ABQ69956.1]
GT25 (1): Swit_2935 [ABQ69287.1]
GT26 (1): Swit_0848 [ABQ67215.1]
GT28 (1): Swit_3947 [ABQ70292.1]
GT41 (1): Swit_2139 [ABQ68498.1]
GT51 (4): Swit_0057 [ABQ66430.1]; Swit_1163 [ABQ67529.1]; Swit_2817 [ABQ69170.1]; Swit_3846 [ABQ70191.1]
GT107 (1): Swit_2453 [ABQ68812.1]
GT119 (2): Swit_0496 [ABQ66864.1]; Swit_3948 [ABQ70293.1]
GT121 (1): Swit_4820 [ABQ71157.1]
GTnc (1): Swit_1135 [ABQ67501.1]
GTnc+GT2 (1): Swit_4009 [ABQ70354.1]
CBM47 (1): Swit_0983 [ABQ67350.1]

Name of this entry: Rhizorhabdus wittichii RW1.